MapMan bin: Cellular respiration > oxidative phosphorylation > cytochrome c oxidase complex > accessory assembly components > membrane insertase component COX18/Oxa1
Species: Zostera marina
Database: MapMan bin assignment (PLAZA 5.0)
Identifier: 2.4.5.2.6
Parent bin: Cellular respiration > oxidative phosphorylation > cytochrome c oxidase complex > accessory assembly components

Genes assigned to this bin (2):
- Zosma03g21660
- Zosma03g36010
